Pathway: Biotin metabolism - Sediminibacterium longum
KEGG pathway slog00780
Organism: Sediminibacterium longum (Prokaryotes > Bacteria > Bacteroidota > Sediminibacterium)
Genes are placed on KEGG's reference pathway by orthology. The organism may not use every step.
Only part of this genome's gene assignments is listed here.
Class: Metabolism > Metabolism of cofactors and vitamins

[Reactions]
* Malonyl-[acp] methyl ester => 3-Ketoglutaryl-[acp] methyl ester. Malonyl-[acp] methyl ester + Malonyl-[acyl-carrier protein] <=> 3-Ketoglutaryl-[acp] methyl ester + CO2 + Acyl-carrier protein (R10115, EC 2.3.1.179). Catalysed by 3-oxoacyl-[acyl-carrier-protein] synthase II: fabF (KACHI17_14450).
* Glutaryl-[acp] methyl ester => 3-Ketopimeloyl-[acp] methyl ester. Glutaryl-[acp] methyl ester + Malonyl-[acyl-carrier protein] <=> 3-Ketopimeloyl-[acp] methyl ester + CO2 + Acyl-carrier protein (R10119, EC 2.3.1.179). Catalysed by 3-oxoacyl-[acyl-carrier-protein] synthase II: fabF.
